Organism: Physcomitrium patens
Source: MapMan bin assignment (MapMan store resource 542)

Component (2):
pp3c13_20230v3.1, pp3c3_26550v3.1

Component MBD2 (1):
pp3c4_4120v3.1

MapMan bin: Chromatin organisation > post-translational histone modification > histone acetylation > HD1-type histone deacetylase family > class-I histone deacetylase activities > HHP1-HDA6 histone deacetylation complex
Identifier: 12.3.2.3.1.3
Parent bin: Chromatin organisation > post-translational histone modification > histone acetylation > HD1-type histone deacetylase family > class-I histone deacetylase activities
Child terms with annotated genes: Chromatin organisation > post-translational histone modification > histone acetylation > HD1-type histone deacetylase family > class-I histone deacetylase activities > HHP1-HDA6 histone deacetylation complex > deacetylase component (HDA6) (2); Chromatin organisation > post-translational histone modification > histone acetylation > HD1-type histone deacetylase family > class-I histone deacetylase activities > HHP1-HDA6 histone deacetylation complex > component MBD2 (1)
